Organism: Homo sapiens
Evidence: text mining, prediction, high-throughput screens or automatic expansion of pathway diagrams; not curated as such by hand

Text-mined or predicted regulation:
Transcription factors without a cited paper, each regulates transcription of [this gene product]: CTCF, ETS1, FOS, FOXA1, SPI1, STAT1, TFAP2C [PAZAR, DoRothEA confidence D]

Target: HMGN5
Identifier: P82970
Protein name: High mobility group nucleosome-binding domain-containing protein 5